# Vesicle trafficking > post-Golgi trafficking > coat protein recruiting > ARF-GTPase guanyl-nucleotide exchange > ARF-GEF factor (GBF)

Organism: Zoysia japonica ssp. nagirizaki
Source: MapMan bin assignment (PLAZA 5.0)

Genes assigned to this bin (2):
- Zjn_sc00055.1.g01300.1.sm.mk
- Zjn_sc00008.1.g07060.1.sm.mkhc

Identifier: 22.3.2.2.1
Parent bin: Vesicle trafficking > post-Golgi trafficking > coat protein recruiting > ARF-GTPase guanyl-nucleotide exchange
